Sulfur metabolism - Edaphobacter sp. 12200R-103
KEGG pathway eda00920
Organism: Edaphobacter sp. 12200R-103 (Prokaryotes > Bacteria > Acidobacteriota > Edaphobacter)
Genes are placed on KEGG's reference pathway by orthology. The organism may not use every step.
Class: Metabolism > Energy metabolism

## Assimilatory sulfate reduction, sulfate => H2S (module M00176, partly present)
1. Sulfate <=> Adenylyl sulfate. ATP + Sulfate <=> Diphosphate + Adenylyl sulfate (R00529, EC 2.7.7.4). Catalysed by sulfate adenylyltransferase subunit 1: cysN (GWR55_09295); sulfate adenylyltransferase subunit 2: cysD (GWR55_09300).
2. Adenylyl sulfate => 3'-Phosphoadenylyl sulfate. Reaction R00509. No gene is listed for this step.
3. 3'-Phosphoadenylyl sulfate => Sulfite. Thioredoxin + 3'-Phosphoadenylyl sulfate <=> Thioredoxin disulfide + Sulfite + Adenosine 3',5'-bisphosphate (R02021, EC 1.8.4.8). Catalysed by phosphoadenosine phosphosulfate reductase: GWR55_09290.
4. Sulfite <=> Hydrogen sulfide. Hydrogen sulfide + 3 NADP+ + 3 H2O <=> Sulfite + 3 NADPH + 3 H+ (R00858, EC 1.8.1.2). Catalysed by sulfite reductase (NADPH) flavoprotein alpha-component: GWR55_02440, GWR55_03180. Alternatively: Hydrogen sulfide + 6 Oxidized ferredoxin + 3 H2O <=> Sulfite + 6 Reduced ferredoxin + 6 H+ (R00859, EC 1.8.7.1). Catalysed by sulfite reductase (ferredoxin): cobG (GWR55_03115).

## Further reactions
- O-Acetyl-L-serine + Hydrogen sulfide => L-Cysteine. O-Acetyl-L-serine + Hydrogen sulfide <=> L-Cysteine + Acetate (R00897, EC 2.5.1.47). Catalysed by cysteine synthase: GWR55_12665.
- 3'-Phosphoadenylyl sulfate => Adenylyl sulfate. 3'-Phosphoadenylyl sulfate + H2O <=> Adenylyl sulfate + Orthophosphate (R00508, EC 3.1.3.7). Catalysed by bifunctional oligoribonuclease and PAP phosphatase NrnA: GWR55_18710.
- L-Homocysteine => Hydrogen sulfide. L-Homocysteine + H2O <=> Hydrogen sulfide + Ammonia + 2-Oxobutanoate (R01283, EC 4.4.1.2). Catalysed by cystathionine gamma-lyase / homocysteine desulfhydrase: GWR55_01120.
- Thiosulfate => Sulfite. Thiosulfate + Cyanide ion <=> Sulfite + Thiocyanate (R01931, EC 2.8.1.1). Catalysed by thiosulfate/3-mercaptopyruvate sulfurtransferase: sseA (GWR55_14925), GWR55_17290.
